A KEGG organism pathway
Organism: Colobus angolensis palliatus (Angola colobus) (Eukaryotes > Animals > Mammals > Primates)
Derived from the reference map by orthology, which does not show that the pathway is active here.

## Interactions and regulation (reference wiring, genes placed by orthology)
* IGF1 activates IGF1R.
* IGF1R activates HRAS group (HRAS, KRAS, NRAS, 105504520 [NRAS]).
* HRAS group activates PIK3CD group (PIK3CD, PIK3CB, PIK3CA, PIK3R2, PIK3R3, PIK3R1).
* PIK3CD group activates Phosphatidylinositol-3,4,5-trisphosphate.
* Phosphatidylinositol-3,4,5-trisphosphate activates AKT1/AKT2/AKT3.
* AKT1/AKT2/AKT3 activates ADCY1 group (ADCY1, ADCY2, ADCY3, ADCY4, ADCY5, ADCY6, ADCY7, ADCY8, ADCY9).
* AKT1/AKT2/AKT3 inhibits FOXO1/FOXO3 by phosphorylation.
* AKT1/AKT2/AKT3 activates MTOR/RPTOR/AKT1S1 by phosphorylation.
* AKT1/AKT2/AKT3 indirectly activates PRKAA2 group (PRKAA2, PRKAA1, PRKAB1, PRKAB2, PRKAG3, PRKAG1, PRKAG2).
* ADCY1 group activates 3',5'-Cyclic AMP.
* 3',5'-Cyclic AMP activates PRKACG/PRKACA/PRKACB.
* PRKACG/PRKACA/PRKACB inhibits FOXO1/FOXO3 by phosphorylation.
* FOXO1/FOXO3 induces expression of SOD2, CAT and ATG5.
* PRKAA2 group inhibits MTOR/RPTOR/AKT1S1.
* MTOR/RPTOR/AKT1S1 activates RPS6KB2/RPS6KB1 by phosphorylation.
* INSR activates IRS1/IRS2/IRS4.
* IRS1/IRS2/IRS4 activates PIK3CD group.
* IGF1R activates IRS1 and PIK3CD group.
* IRS1 activates PIK3CD group.
* AKT1/AKT2/AKT3 inhibits FOXO3 by phosphorylation.
* AKT1/AKT2/AKT3 activates MTOR/RPTOR by phosphorylation.
* FOXO3 induces expression of SOD2/SOD1 and HSPA8 group (HSPA8, HSPA1A, HSPA1L, HSPA6, CRYAB).
* MTOR/RPTOR activates RPS6KB2/RPS6KB1 by phosphorylation.
* SIRT1 activates FOXO1/FOXO3.
* PRKAA2 group inhibits MTOR/RPTOR.
* HDAC2/HDAC1 indirectly inhibits SIRT1.
* INSR activates IRS1 and PIK3CD/PIK3CB/PIK3CA.
* IRS1 activates PIK3CD/PIK3CB/PIK3CA.
* PIK3CD/PIK3CB/PIK3CA activates Phosphatidylinositol-3,4,5-trisphosphate.
* RPS6KB2/RPS6KB1 inhibits FOXA2.
* FOXA2 induces expression of SOD2 and CAT.
* FOXO3 induces expression of SOD2 and CAT.
* SIRT1 activates FOXO3.

## Genes
* PIK3CD (105507333): phosphatidylinositol 4,5-bisphosphate 3-kinase catalytic subunit delta isoform [K00922; EC 2.7.1.153]
* PIK3CB (105523405): phosphatidylinositol 4,5-bisphosphate 3-kinase catalytic subunit beta isoform [K00922; EC 2.7.1.153]
* PIK3CA (105523708): phosphatidylinositol 4,5-bisphosphate 3-kinase catalytic subunit alpha isoform [K00922; EC 2.7.1.153]
* PIK3R2 (105500411): phosphatidylinositol 3-kinase regulatory subunit beta [K02649]
* PIK3R3 (105515019): phosphatidylinositol 3-kinase regulatory subunit gamma isoform X1 [K02649]
* PIK3R1 (105524169): phosphatidylinositol 3-kinase regulatory subunit alpha isoform X1 [K02649]
* HRAS (105503192): GTPase HRas isoform X1 [K02833]
* HSPA8 (105501155): heat shock cognate 71 kDa protein isoform X1 [K03283]
* HSPA1A (105513758): heat shock 70 kDa protein 1A/1B isoform X1 [K03283]
* HSPA1L (105513759): heat shock 70 kDa protein 1-like [K03283]
* HSPA6 (105519603): LOW QUALITY PROTEIN: heat shock 70 kDa protein 6 [K03283]
* 105522316: ATP-dependent Clp protease ATP-binding subunit ClpB [K03695]
* CAT (105507754): catalase [K03781; EC 1.11.1.6]
* PRKACG (105516624): cAMP-dependent protein kinase catalytic subunit gamma [K04345; EC 2.7.11.11]
* PRKACA (105519745): cAMP-dependent protein kinase catalytic subunit alpha isoform X1 [K04345; EC 2.7.11.11]
* PRKACB (105521806): cAMP-dependent protein kinase catalytic subunit beta isoform X1 [K04345; EC 2.7.11.11]
* AKT1 (105518411): RAC-alpha serine/threonine-protein kinase isoform X1 [K04456; EC 2.7.11.1]
* AKT2 (105519178): RAC-beta serine/threonine-protein kinase [K04456; EC 2.7.11.1]
* AKT3 (105521497): RAC-gamma serine/threonine-protein kinase isoform X1 [K04456; EC 2.7.11.1]
* INSR (105512899): insulin receptor isoform X1 [K04527; EC 2.7.10.1]
* SOD2 (105506738): superoxide dismutase [Mn], mitochondrial [K04564; EC 1.15.1.1]
* SOD1 (105520964): superoxide dismutase [Cu-Zn] isoform X1 [K04565; EC 1.15.1.1]
* RPS6KB2 (105512091): ribosomal protein S6 kinase beta-2 [K04688; EC 2.7.11.1]
* RPS6KB1 (105520079): ribosomal protein S6 kinase beta-1 isoform X1 [K04688; EC 2.7.11.1]
* IGF1R (105523056): insulin-like growth factor 1 receptor [K05087; EC 2.7.10.1]
* IGF1 (105506748): insulin-like growth factor I isoform X1 [K05459]
* HDAC2 (105506760): histone deacetylase 2 isoform X1 [K06067; EC 3.5.1.98]
* HDAC1 (105521274): histone deacetylase 1 [K06067; EC 3.5.1.98]
* IRS2 (105505962): insulin receptor substrate 2 [K07187]
* PRKAA2 (105511429): 5'-AMP-activated protein kinase catalytic subunit alpha-2 [K07198; EC 2.7.11.31]
* PRKAA1 (105513523): 5'-AMP-activated protein kinase catalytic subunit alpha-1 isoform X1 [K07198; EC 2.7.11.31]
* PRKAB1 (105502311): 5'-AMP-activated protein kinase, regulatory beta subunit [K07199]
* PRKAB2 (105518315): 5'-AMP-activated protein kinase, regulatory beta subunit [K07199]
* PRKAG3 (105504715): 5'-AMP-activated protein kinase, regulatory gamma subunit [K07200]
* PRKAG1 (105507639): 5'-AMP-activated protein kinase, regulatory gamma subunit [K07200]
* PRKAG2 (105511348): 5'-AMP-activated protein kinase, regulatory gamma subunit [K07200]
* FOXO1 (105512518): forkhead box protein O1 [K07201]
* MTOR (105507357): serine/threonine-protein kinase mTOR [K07203; EC 2.7.11.1]
* RPTOR (105505404): regulatory-associated protein of mTOR [K07204]
* KRAS (105515217): GTPase KRas isoform X1 [K07827]
* 105504520: GTPase NRas [K07828]
* NRAS (105505387): GTPase NRas [K07828]
* FOXA2 (105527097): forkhead box protein A2, hepatocyte nuclear factor 3-beta [K08035]
* ADCY1 (105515072): adenylate cyclase type 1 [K08041; EC 4.6.1.1]
* ADCY2 (105510962): adenylate cyclase type 2 [K08042; EC 4.6.1.1]
* ADCY3 (105518129): adenylate cyclase type 3 [K08043; EC 4.6.1.1]
* ADCY4 (105503715): adenylate cyclase type 4 [K08044; EC 4.6.1.1]
* ADCY5 (105517990): adenylate cyclase type 5 isoform X1 [K08045; EC 4.6.1.1]
* ADCY6 (105507648): adenylate cyclase type 6 isoform X1 [K08046; EC 4.6.1.1]
* ADCY7 (105514953): adenylate cyclase type 7 isoform X1 [K08047; EC 4.6.1.1]
* ADCY8 (105509064): adenylate cyclase type 8 isoform X1 [K08048; EC 4.6.1.1]
* ADCY9 (105525627): adenylate cyclase type 9 [K08049; EC 4.6.1.1]
* ATG5 (105519492): autophagy protein 5 isoform X1 [K08339]
* FOXO3 (105519466): forkhead box protein O3 isoform X1 [K09408]
* CRYAB (105501017): crystallin, alpha B [K09542]
* SIRT1 (105501058): NAD-dependent protein deacetylase sirtuin-1 isoform X1 [K11411; EC 2.3.1.286]
* IRS1 (105518803): insulin receptor substrate 1 [K16172]
* AKT1S1 (105514750): proline-rich AKT1 substrate 1 isoform X1 [K16184]
* IRS4 (105518616): insulin receptor substrate 4 [K17446]

Name of this pathway: Longevity regulating pathway - multiple species - Colobus angolensis palliatus (Angola colobus)
KEGG pathway cang04213
Class: Organismal Systems > Aging

Aging is a complex process of accumulation of molecular, cellular, and organ damage, leading to loss of function and increased vulnerability to disease and death. Despite the complexity of aging, recent work has shown that dietary restriction (DR) and genetic down-regulation of nutrient-sensing pathways, namely IIS (insulin/insulin-like growth factor signalling) and TOR (target-of- rapamycin) can substantially increase healthy life span of laboratory model organisms. These nutrient signaling pathways are conserved in various organisms. In worms, flies, and mammals, DR reduces signalling through IIS/TOR pathways, deactivating the PI3K/Akt/TOR intracellular signalling cascade and consequently activating the antiaging FOXO family transcription factor(s). In yeast, the effects of DR on life- span extension are associated with reduced activities of the TOR/Sch9 and Ras/PKA pathways and require the serine-threonine kinase Rim15 and transcription factors Gis1 and Msn2/4. These transcription factors (FOXO, DAF-16, Gis1, and Msn2/4) transactivate genes involved in resistance to oxidative stress, energy metabolism, DNA damage repair, glucose metabolism, autophagy and protection of proteins by chaperones.
